L-lysine biosynthesis via DAP pathway in Sphaerisporangium rubeum

Class: Amino-acid biosynthesis. Proteins placed by automatic annotation (unreviewed entries).

Sub-pathway: (S)-tetrahydrodipicolinate from L-aspartate
Step 1 of 4: aspartate kinase (EC 2.7.2.4). Genes: BJ992_000103 (A0A7X0M425)
  L-aspartate + ATP = 4-phospho-L-aspartate + ADP [RHEA:23776]
Step 2 of 4: aspartate-semialdehyde dehydrogenase (EC 1.2.1.11). Genes: asd (BJ992_000104, A0A7X0M3I9)
  L-aspartate 4-semialdehyde + phosphate + NADP(+) = 4-phospho-L-aspartate + NADPH + H(+) [RHEA:24284]
Step 3 of 4: 4-hydroxy-tetrahydrodipicolinate synthase (EC 4.3.3.7). Genes: dapA (BJ992_004598, A0A7X0IK53)
  L-aspartate 4-semialdehyde + pyruvate = (2S,4S)-4-hydroxy-2,3,4,5-tetrahydrodipicolinate + H2O + H(+) [RHEA:34171]
Step 4 of 4: 4-hydroxy-tetrahydrodipicolinate reductase (EC 1.17.1.8). Genes: dapB (BJ992_004604, A0A7X0M7V3)
  (S)-2,3,4,5-tetrahydrodipicolinate + NADP(+) + H2O = (2S,4S)-4-hydroxy-2,3,4,5-tetrahydrodipicolinate + NADPH + H(+) [RHEA:35331]
  (S)-2,3,4,5-tetrahydrodipicolinate + NAD(+) + H2O = (2S,4S)-4-hydroxy-2,3,4,5-tetrahydrodipicolinate + NADH + H(+) [RHEA:35323]

Sub-pathway: DL-2,6-diaminopimelate from LL-2,6-diaminopimelate
Step 1 of 1: diaminopimelate epimerase (EC 5.1.1.7). Genes: dapF (BJ992_004543, A0A7X0M887)
  (2S,6S)-2,6-diaminopimelate = meso-2,6-diaminopimelate [RHEA:15393]

Sub-pathway: L-lysine from DL-2,6-diaminopimelate
Step 1 of 1: diaminopimelate decarboxylase (EC 4.1.1.20). Genes: lysA (BJ992_001675, A0A7X0IBN8)
  meso-2,6-diaminopimelate + H(+) = L-lysine + CO2 [RHEA:15101]
